Organism: Rugamonas rubra. Proteins placed by automatic annotation (unreviewed entries).

Sub-pathway: L-valine from pyruvate
Step 1 of 4: acetolactate synthase (EC 2.2.1.6). Genes: SAMN02982985_04065 (A0A1I4QUN8), SAMN02982985_04066 (A0A1I4QVI8)
  2 pyruvate + H(+) = (2S)-2-acetolactate + CO2 [RHEA:25249]
Step 2 of 4: ketol-acid reductoisomerase (NADP(+)) (EC 1.1.1.86); ketol-acid reductoisomerase [NAD(P)(+)] (EC 1.1.1.383). Genes: ilvC (SAMN02982985_04067, A0A1I4QVW9)
  (2R)-2,3-dihydroxy-3-methylbutanoate + NADP(+) = (2S)-2-acetolactate + NADPH + H(+) [RHEA:22068]
  (2R,3R)-2,3-dihydroxy-3-methylpentanoate + NADP(+) = (S)-2-ethyl-2-hydroxy-3-oxobutanoate + NADPH + H(+) [RHEA:13493]
Step 3 of 4: dihydroxy-acid dehydratase (EC 4.2.1.9). Genes: ilvD (SAMN02982985_01152, A0A1I4JQF4)
  (2R)-2,3-dihydroxy-3-methylbutanoate = 3-methyl-2-oxobutanoate + H2O [RHEA:24809]
  (2R,3R)-2,3-dihydroxy-3-methylpentanoate = (S)-3-methyl-2-oxopentanoate + H2O [RHEA:27694]
Step 4 of 4: branched-chain-amino-acid transaminase (EC 2.6.1.42). Genes: SAMN02982985_03310 (A0A1I4P780)
  L-isoleucine + 2-oxoglutarate = (S)-3-methyl-2-oxopentanoate + L-glutamate [RHEA:24801]
  L-leucine + 2-oxoglutarate = 4-methyl-2-oxopentanoate + L-glutamate [RHEA:18321]
  L-valine + 2-oxoglutarate = 3-methyl-2-oxobutanoate + L-glutamate [RHEA:24813]

Pathway: L-valine biosynthesis (amino-acid biosynthesis) in Rugamonas rubra.
